Organism: Citrus clementina
Source: MapMan bin assignment (PLAZA 5.0)

Subgroup 1 (6):
- Ciclev10013647m.g
- LOC18040664 (probable E3 ubiquitin-protein ligase ARI2)
- LOC18046840 (probable E3 ubiquitin-protein ligase ARI7)
- LOC18040243 (probable E3 ubiquitin-protein ligase ARI2)
- LOC18035616 (probable E3 ubiquitin-protein ligase ARI1)
- LOC18037992 (probable E3 ubiquitin-protein ligase ARI8)

Subgroup 2 (2):
Ciclev10013841m.g, LOC18039299

Subgroup 3 (1):
LOC18037816

Plant-specific (14):
LOC18051887, LOC18054733, LOC18047972, LOC18040191, LOC18048889, LOC18054734, LOC18054736, LOC18037422, Ciclev10023510m.g, LOC18037499, LOC18048954, LOC18048956, LOC18035304, Ciclev10023603m.g

MapMan bin: Protein homeostasis > ubiquitin-proteasome system > ubiquitin-fold protein conjugation > ubiquitin conjugation (ubiquitylation) > ubiquitin-ligase E3 activities > RBR-type E3 ligase activities
Identifier: 19.2.2.1.4.4
Parent bin: Protein homeostasis > ubiquitin-proteasome system > ubiquitin-fold protein conjugation > ubiquitin conjugation (ubiquitylation) > ubiquitin-ligase E3 activities
Child terms with annotated genes: Protein homeostasis > ubiquitin-proteasome system > ubiquitin-fold protein conjugation > ubiquitin conjugation (ubiquitylation) > ubiquitin-ligase E3 activities > RBR-type E3 ligase activities > E3 ubiquitin ligase (RBR-Ariadne) (6); Protein homeostasis > ubiquitin-proteasome system > ubiquitin-fold protein conjugation > ubiquitin conjugation (ubiquitylation) > ubiquitin-ligase E3 activities > RBR-type E3 ligase activities > E3 ubiquitin ligase (ARA54) (2); Protein homeostasis > ubiquitin-proteasome system > ubiquitin-fold protein conjugation > ubiquitin conjugation (ubiquitylation) > ubiquitin-ligase E3 activities > RBR-type E3 ligase activities > E3 ubiquitin ligase (RBR-Helicase) (1); Protein homeostasis > ubiquitin-proteasome system > ubiquitin-fold protein conjugation > ubiquitin conjugation (ubiquitylation) > ubiquitin-ligase E3 activities > RBR-type E3 ligase activities > plant-specific E3 ubiquitin ligase (RSL/RFA) (14)
